Glycolysis in Mycolicibacterium grossiae

Class: Carbohydrate degradation. Proteins placed by automatic annotation (unreviewed entries).

Sub-pathway: D-glyceraldehyde 3-phosphate and glycerone phosphate from D-glucose
Step 2 of 4: glucose-6-phosphate isomerase (EC 5.3.1.9). Genes: pgi (BEL07_18560, A0A1E8Q2E8), pgi (BEL07_00290, A0A1E8QC87)
  alpha-D-glucose 6-phosphate = beta-D-fructose 6-phosphate [RHEA:11816]
Step 3 of 4: 6-phosphofructokinase (EC 2.7.1.11); tagatose-6-phosphate kinase (EC 2.7.1.144). Genes: pfkA (BEL07_05860, A0A1E8Q856)
  beta-D-fructose 6-phosphate + ATP = beta-D-fructose 1,6-bisphosphate + ADP + H(+) [RHEA:16109]
  D-tagatofuranose 6-phosphate + ATP = D-tagatofuranose 1,6-bisphosphate + ADP + H(+) [RHEA:12420]
Step 4 of 4: fructose-bisphosphate aldolase (EC 4.1.2.13). Genes: BEL07_18350 (A0A1E8Q181)
  beta-D-fructose 1,6-bisphosphate = D-glyceraldehyde 3-phosphate + dihydroxyacetone phosphate [RHEA:14729]

Sub-pathway: D-glyceraldehyde 3-phosphate from glycerone phosphate
Step 1 of 1: triose-phosphate isomerase (EC 5.3.1.1). Genes: tpiA (BEL07_20690, A0A1E8Q068)
  D-glyceraldehyde 3-phosphate = dihydroxyacetone phosphate [RHEA:18585]

Sub-pathway: pyruvate from D-glyceraldehyde 3-phosphate
Step 2 of 5: phosphoglycerate kinase (EC 2.7.2.3). Genes: pgk (BEL07_20685, A0A1E8PZR1)
  (2R)-3-phosphoglycerate + ATP = (2R)-3-phospho-glyceroyl phosphate + ADP [RHEA:14801]
Step 3 of 5: phosphoglycerate mutase (2,3-diphosphoglycerate-dependent) (EC 5.4.2.11); phosphoglycerate mutase (2,3-diphosphoglycerate-independent) (EC 5.4.2.12). Genes: gpmA (BEL07_15975, A0A1E8Q2F7)
  (2R)-2-phosphoglycerate = (2R)-3-phosphoglycerate [RHEA:15901]
Step 4 of 5: phosphopyruvate hydratase (EC 4.2.1.11). Genes: eno (BEL07_00860, A0A1E8QBA4)
  (2R)-2-phosphoglycerate = phosphoenolpyruvate + H2O [RHEA:10164]
Step 5 of 5: pyruvate kinase (EC 2.7.1.40). Genes: BEL07_25950 (A0A1E8PXM2)
  pyruvate + ATP = phosphoenolpyruvate + ADP + H(+) [RHEA:18157]
